Organism: Goekera deserti. Proteins placed by automatic annotation (unreviewed entries).

Sub-pathway: 1,4-dihydroxy-2-naphthoate from chorismate
Step 2 of 7: 2-succinyl-5-enolpyruvyl-6-hydroxy-3-cyclohexene-1-carboxylic-acid synthase (EC 2.2.1.9). Genes: menD (G1H19_02200, A0A7K3W916)
  isochorismate + 2-oxoglutarate + H(+) = 5-enolpyruvoyl-6-hydroxy-2-succinyl-cyclohex-3-ene-1-carboxylate + CO2 [RHEA:25593]
Step 4 of 7: o-succinylbenzoate synthase (EC 4.2.1.113). Genes: menC (G1H19_02205, A0A7K3W908)
  (1R,6R)-6-hydroxy-2-succinyl-cyclohexa-2,4-diene-1-carboxylate = 2-succinylbenzoate + H2O [RHEA:10196]
Step 6 of 7: 1,4-dihydroxy-2-naphthoyl-CoA synthase (EC 4.1.3.36). Genes: menB (G1H19_13980, A0A7K3WHW2)
  2-succinylbenzoyl-CoA + H(+) = 1,4-dihydroxy-2-naphthoyl-CoA + H2O [RHEA:26562]

Pathway: 1,4-dihydroxy-2-naphthoate biosynthesis (quinol/quinone metabolism) in Goekera deserti.
